Protoheme biosynthesis in Chlorobium limicola

Class: Porphyrin-containing compound metabolism. Proteins placed by automatic annotation (unreviewed entries).

Member: coproporphyrin ferrochelatase (EC 4.99.1.9). Genes: ASB62_01220 (A0A101JU90), ASB62_04825 (A0A117MQE5)
  Fe-coproporphyrin III + 2 H(+) = coproporphyrin III + Fe(2+) [RHEA:49572]
